Organism: Chenopodium quinoa
Source: MapMan bin assignment (PLAZA 5.0)

Genes assigned to this bin (3):
- LOC110710159 (17.3 kDa class II heat shock protein-like)
- AUR62020571
- LOC110705395 (17.3 kDa class II heat shock protein-like)

MapMan bin: Protein homeostasis > protein quality control > smallHsp holdase chaperone activities > class-C-II protein
Identifier: 19.1.8.2
Parent bin: Protein homeostasis > protein quality control > smallHsp holdase chaperone activities
